Organism: Lolium perenne

Inferred computationally, by protein orthology, from the curated rice pathway; names of forms and residue numbers follow that pathway's proteins.

Steps (the source gives no order; links and order are inferred where one step's product is used by another):

Reaction 1: Formation of FDML1:FDML2 heterodimer
Homologues of FDML1 + Homologues of FDML2 => FDML1:FDML2 heterodimer
Compartment: cytosol
Where:
  Homologues of FDML1 = any of KYUSg_chr7.22372, KYUSg_chr4.23722
  Homologues of FDML2 = any of KYUSg_chr3.23565, KYUSg_chr3.24008
  FDML1:FDML2 heterodimer = complex of Homologues of FDML1, Homologues of FDML2
Next: step 2

Reaction 2: Translocation of FDML1:FDML2 heterodimer
FDML1:FDML2 heterodimer => FDML1:FDML2 heterodimer
Compartment: cytosol

Reaction 3: Formation of Hd3a:14-3-3protein heterotetramer
2 LOC127301742 + 2 LOC127313630 => Hd3a:GF14C heterotetramer
Compartment: cytosol
Where:
  Hd3a:GF14C heterotetramer = complex of 2 LOC127301742, 2 LOC127313630
Next: step 4

Reaction 4: Translocation of Hd3a:14-3-3 protein heterotetramer
Hd3a:GF14C heterotetramer => Hd3a:GF14C heterotetramer
Compartment: cytosol

Reaction 5: Formation of MADS14:MADS15 heterodimer
LOC127292808 + LOC127334111 => MADS14:MADS15 heterodimer
Compartment: nucleoplasm
Where:
  MADS14:MADS15 heterodimer = complex of LOC127292808, LOC127334111

Participating genes (8): KYUSg_chr3.23565, KYUSg_chr3.24008, KYUSg_chr4.23722, KYUSg_chr7.22372, LOC127292808, LOC127301742, LOC127313630, LOC127334111

Pathway: Flower development
Plant Reactome R-LPR-9609102; GO: flower development (GO:0009908)

Parent pathway: Reproductive structure development